Pathway: RNA degradation - Martelella sp. AD-3
KEGG pathway maad03018
Organism: Martelella sp. AD-3 (Prokaryotes > Bacteria > Alphaproteobacteria > Martelella)
Projected from a reference pathway through KEGG orthologs, so not all of it need apply to this organism.
Class: Genetic Information Processing > Folding, sorting and degradation

Genes:
- AZF01_00530: RNA pyrophosphohydrolase [K08311; EC 3.6.1.-]
- AZF01_05345: ribonuclease [K08300; EC 3.1.26.12]
- eno (AZF01_09710): enolase [K01689; EC 4.2.1.11]
- AZF01_03485: polyribonucleotide nucleotidyltransferase [K00962; EC 2.7.7.8]
- AZF01_03820: RNA helicase [K11927; EC 5.6.2.7]
- AZF01_13810: ribonuclease R [K12573; EC 3.1.13.1]
- AZF01_21185: helicase [K05592; EC 5.6.2.7]
- AZF01_10540: ATP-dependent DNA helicase RecQ [K03654; EC 5.6.2.4]
- AZF01_20025: transcription termination factor Rho [K03628]
- AZF01_06235: MBL fold metallo-hydrolase [K12574; EC 3.1.-.-]
- dnaK (AZF01_20835): molecular chaperone DnaK [K04043]
- groEL (AZF01_12910): molecular chaperone GroEL [K04077; EC 5.6.1.7]
- AZF01_09965: RNA chaperone Hfq [K03666]
- AZF01_14810: RNA degradosome polyphosphate kinase [K00937; EC 2.7.4.1]
- AZF01_02235: poly(A) polymerase [K00970; EC 2.7.7.19]
